SNARE interactions in vesicular transport - Dipodomys ordii (Ord's kangaroo rat)
KEGG pathway dord04130
Organism: Dipodomys ordii (Ord's kangaroo rat) (Eukaryotes > Animals > Mammals > Rodents)
Projected from a reference pathway through KEGG orthologs, so not all of it need apply to this organism.
Class: Genetic Information Processing > Folding, sorting and degradation

Interactions and regulation (reference wiring, genes placed by orthology)
- Vamp2/Vamp3/105991118 [VAMP1] activates the complex of Snap23 + Stx1a group (Stx1a, Stx1b, Stx2, Stx3, Stx4, 105992155 [STX1B_2_3]).
- Vamp4 activates the complex of Snap23 + Stx1a group.
- Vamp4 activates the complex of Stx16 + Stx6 + Vti1b/Vti1a.
- Ykt6 activates the complex of Vti1b/Vti1a + Stx8 + Stx7.
- Bet1/Bet1l activates the complex of Sec22b + Gosr2 + Stx5.
- Sec22b activates the complex of Bnip1 + Use1 + Stx18.

Genes
- Stx1a (105998479): syntaxin 1A [K04560]
- Stx1b (105982048): syntaxin 1B/2/3 [K08486]
- Stx2 (105990687): syntaxin 1B/2/3 [K08486]
- 105992155: syntaxin 1B/2/3 [K08486]
- Stx3 (105995515): syntaxin 1B/2/3 [K08486]
- Stx19 (105991525): syntaxin 11 [K08487]
- Stx11 (105993639): syntaxin 11 [K08487]
- Stx7 (105993582): syntaxin 7 [K08488]
- Stx16 (105991676): syntaxin 16 [K08489]
- Stx5 (105995264): syntaxin 5 [K08490]
- Stx17 (105990840): syntaxin 17 [K08491]
- Stx18 (105991337): syntaxin 18 [K08492]
- Vti1b (105986105): vesicle transport through interaction with t-SNAREs 1 [K08493]
- Vti1a (105986705): vesicle transport through interaction with t-SNAREs 1 [K08493]
- Gosr1 (105985867): Golgi SNAP receptor complex member 1 [K08495]
- Gosr2 (105998543): Golgi SNAP receptor complex member 2 [K08496]
- Bnip1 (105985424): protein transport protein SEC20 [K08497]
- Stx6 (105985258): syntaxin 6 [K08498]
- Stx8 (105983258): syntaxin 8 [K08501]
- Bet1 (105992971): blocked early in transport 1 [K08504]
- Bet1l (105998564): blocked early in transport 1 [K08504]
- Use1 (105994730): unconventional SNARE in the endoplasmic reticulum protein 1 [K08507]
- Snap23 (105981160): synaptosomal-associated protein 23 [K08508]
- Snap29 (105997181): synaptosomal-associated protein 29 [K08509]
- 105991118: vesicle-associated membrane protein 1 [K08510]
- Vamp8 (106000230): vesicle-associated membrane protein 8 [K08512]
- Vamp4 (105985147): vesicle-associated membrane protein 4 [K08513]
- Vamp5 (106000209): vesicle-associated membrane protein 5 [K08514]
- Vamp7 (106000157): vesicle-associated membrane protein 7 [K08515]
- Ykt6 (105998278): synaptobrevin homolog YKT6 [K08516]
- Sec22b (105987162): vesicle transport protein SEC22 [K08517]
- Stx4 (105981987): syntaxin 4 [K13502]
- Vamp2 (105983497): vesicle-associated membrane protein 2 [K13504]
- Vamp3 (106002564): vesicle-associated membrane protein 3 [K13505]
